Phytohormones > abscisic acid > synthesis > abscisic aldehyde oxidase
Arabidopsis thaliana, MapMan bin assignment (Mercator4 X4, Ensembl Plants 39)

Identifier: 11.1.1.7
Parent bin: Phytohormones > abscisic acid > synthesis

Genes assigned to this bin (4):
AAO2, AAO3, AO1, AO4
